Organism: Aquamicrobium defluvii. Proteins placed by automatic annotation (unreviewed entries).

Sub-pathway: XMP from xanthine
Step 1 of 1: xanthine phosphoribosyltransferase (EC 2.4.2.22); hypoxanthine phosphoribosyltransferase (EC 2.4.2.8). Genes: gpt (DES43_10948, A0A011USJ1)
  XMP + diphosphate = xanthine + 5-phospho-alpha-D-ribose 1-diphosphate [RHEA:10800]
  GMP + diphosphate = guanine + 5-phospho-alpha-D-ribose 1-diphosphate [RHEA:25424]
  IMP + diphosphate = hypoxanthine + 5-phospho-alpha-D-ribose 1-diphosphate [RHEA:17973]

Pathway: XMP biosynthesis via salvage pathway (purine metabolism) in Aquamicrobium defluvii.
